Organism: Kocuria tytonis. Proteins placed by automatic annotation (unreviewed entries).

Sub-pathway: AMP from ADP
Step 1 of 1: adenylate kinase (EC 2.7.4.3). Genes: adk (C1C97_004770, A0A495AA26)
  AMP + ATP = 2 ADP [RHEA:12973]

Sub-pathway: AMP from adenine
Step 1 of 1: adenine phosphoribosyltransferase (EC 2.4.2.7). Genes: apt (C1C97_011235, A0A495A2L9)
  AMP + diphosphate = 5-phospho-alpha-D-ribose 1-diphosphate + adenine [RHEA:16609]

Pathway: AMP biosynthesis via salvage pathway (purine metabolism) in Kocuria tytonis.
